KBase model GCF_000739065.1: Fructose and mannose metabolism
Organism: Methanocaldococcus bathoardescens
3 reactions and 4 genes.
The model file names no subsystems; reactions are grouped by the subsystem or pathway that their identifiers have in BiGG, VMH, KEGG or MetaCyc, so a group may be only a fragment of its pathway.

1. L-Fuculose-1-phosphate lactaldehyde-lyase (rxn01620_c0), EC 4.1.2.17
   L-Fuculose1-phosphate <-> Glycerone-phosphate + L-Lactaldehyde  (cytosol)
   Genes: fucA [JH146_RS03060]

2. D-Mannose 6-phosphate 1,6-phosphomutase (rxn01329_c0), EC 5.4.2.8
   D-mannose-6-phosphate <-> D-Mannose1-phosphate  (cytosol)
   Genes: JH146_RS06750 and glmM [JH146_RS04040]

3. GDP:D-mannose-1-phosphate guanylyltransferase (rxn00640_c0), EC 2.7.7.22
   GDP + D-Mannose1-phosphate <-> Phosphate + GDP-mannose  (cytosol)
   Genes: JH146_RS07515

Genes: fucA, JH146_RS07515, JH146_RS06750, glmM